One subsystem of EMBL GEMs Knoellia subterranea KCTC 19937, a genome-scale metabolic model of Knoellia subterranea KCTC 19937: 6 reactions and 4 genes.
The model file names no subsystems; reactions are grouped by the subsystem or pathway that their identifiers have in BiGG, VMH, KEGG or MetaCyc, so a group may be only a fragment of its pathway.

1. Lysine oxygenase, EC 1.13.12.2
   L-Lysine + O2 -> CO2 + H+ + H2O + 5-Aminopentanamide  (cytosol)

2. APENTAMAH, EC 3.5.1.30
   H2O + 5-Aminopentanamide -> 5-Aminopentanoate + Ammonia  (cytosol)

3. 5-aminopentanoate:2-oxoglutarate aminotransferase, EC 2.6.1.48
   2-Oxoglutarate + 5-Aminopentanoate <-> L-Glutamate + 5-Oxopentanoate  (cytosol)
   Genes: WP_035904238.1

4. Glutarate-semialdehyde:NAD+ oxidoreductase, EC 1.2.1.20
   H2O + NAD+ + 5-Oxopentanoate -> 2 H+ + NADH + Glutarate  (cytosol)
   Genes: WP_035904179.1 or WP_035906168.1

5. Glutaryl-CoA synthetase, EC 6.2.1.6
   ATP + CoA + Glutarate -> ADP + Phosphate + Glutaryl-CoA  (cytosol)

6. Glutaryl-CoA dehydrogenase (citosol), EC 1.3.99.7
   FAD + H+ + Glutaryl-CoA -> Crotonoyl-CoA + CO2 + FADH2  (cytosol)
   Genes: WP_035905278.1

Subsystem: Lysine metabolism